One subsystem of AGORA2 Lachnoanaerobaculum saburreum F0468, a genome-scale metabolic model of Lachnoanaerobaculum saburreum F0468, version 2.01: 16 reactions and 26 genes.
Reactions are grouped by the subsystem they have in other AGORA2 strains.

- 5-Aminopentanoate + Lipoate ⇌ dihydrolipoate + H+ + D-proline in the cytoplasm. 5-Aminopentanoate:lipoate oxidoreductase (cyclizing) (EC 1.4.1.12, 1.21.4.1), encoded by HMPREF9970_RS14635 or HMPREF9970_RS14640 or HMPREF9970_RS14625 or HMPREF9970_RS14625 or HMPREF9970_RS14640.
- 5-Deoxyadenosine + H2O → 5-deoxyribose + Adenine in the cytoplasm. 5-deoxyadenosine nuclosidase, no gene assigned.
- N(2)-acetyl-L-ornithine + 2-Oxoglutarate ⇌ 2-acetamido-5-oxopentanoate + L-glutamate in the cytoplasm. acetylornithine transaminase (EC 2.6.1.11), encoded by HMPREF9970_RS07560 or HMPREF9970_RS09395.
- ATP + L-glutamate → ADP + L-Glutamate 5-phosphate in the cytoplasm. glutamate 5-kinase (EC 2.7.2.11), encoded by HMPREF9970_RS04030.
- L-Glutamate 5-phosphate + H+ + NADPH ⇌ L-Glutamate 5-semialdehyde + NADP+ + phosphate in the cytoplasm. Glutamate-5-semialdehyde dehydrogenase, reversible (EC 1.2.1.41), encoded by HMPREF9970_RS14825.
- N(2)-acetyl-L-ornithine + L-glutamate ⇌ N-acetyl-L-glutamate(2-) + Ornithine in the cytoplasm. ornithine transacetylase (EC 2.3.1.35), encoded by HMPREF9970_RS09385.
- N-acetyl-L-glutamate(2-) + ATP → N-acetyl-L-gamma-glutamyl phosphate(3-) + ADP in the cytoplasm. acetylglutamate kinase (EC 2.7.2.8), encoded by HMPREF9970_RS09390.
- ATP + CO2 + Ammonium ⇌ ADP + Carbamoyl phosphate + 2 H+ in the cytoplasm. Carbamate kinase (EC 2.7.2.2), encoded by HMPREF9970_RS13860.
- 2-Oxoglutarate + erythro-4-hydroxy-L-glutamate(1-) → 4-hydroxy-2-oxoglutarate(2-) + L-glutamate in the cytoplasm. L-Erythro-4-Hydroxyglutamate:2-Oxoglutarate Aminotransferase (EC 2.6.1.1), encoded by HMPREF9970_RS05775 or HMPREF9970_RS12290 or HMPREF9970_RS07345.
- 4-hydroxy-2-oxoglutarate(2-) ⇌ glyoxylate + Pyruvate in the cytoplasm. 2-dehydro-3-deoxy-phosphogluconate aldolase (EC 4.1.2.14), encoded by HMPREF9970_RS12470 and HMPREF9970_RS12470.
- 5-Methylthioadenosine + H2O → 5-Methylthio-D-ribose + Adenine in the cytoplasm. methylthioadenosine nucleosidase (EC 3.2.2.16), encoded by HMPREF9970_RS05280 and HMPREF9970_RS05280.
- 5-Methylthio-D-ribose + ATP → 5-Methylthio-5-deoxy-D-ribose 1-phosphate + ADP + H+ in the cytoplasm. 5-methylthioribose kinase (EC 2.7.1.100), encoded by HMPREF9970_RS00785.
- 5-Methylthio-5-deoxy-D-ribose 1-phosphate ⇌ 5-Methylthio-5-deoxy-D-ribulose 1-phosphate in the cytoplasm. 5-Methylthioribose-1-Phosphate Isomerase (EC 5.3.1.23), encoded by HMPREF9970_RS00790.
- NADP+ + L-proline ⇌ 1-Pyrroline-5-carboxylate + 2 H+ + NADPH in the cytoplasm. L-ProlineNADP+ 5-oxidoreductase (EC 1.5.1.2), encoded by HMPREF9970_RS11540 or HMPREF9970_RS04090.
- NAD+ + L-proline → 1-Pyrroline-5-carboxylate + 2 H+ + NADH in the cytoplasm. L-ProlineNAD+ 5-Oxidoreductase (EC 1.5.1.2, 1.5.99.8), encoded by HMPREF9970_RS04090 or HMPREF9970_RS11540.
- H2O + 2 H+ + Urea → CO2 + 2 Ammonium in the cytoplasm. urease (EC 3.5.1.5), encoded by (HMPREF9970_RS12605 and HMPREF9970_RS12595 and HMPREF9970_RS12600) or (HMPREF9970_RS12625 and HMPREF9970_RS12620 and HMPREF9970_RS12610 and HMPREF9970_RS12615).

Genes: HMPREF9970_RS14635, HMPREF9970_RS14640, HMPREF9970_RS14625, HMPREF9970_RS09390, HMPREF9970_RS07560, HMPREF9970_RS09395, HMPREF9970_RS13860, HMPREF9970_RS12470, HMPREF9970_RS05775, HMPREF9970_RS12290, HMPREF9970_RS07345, HMPREF9970_RS14825, HMPREF9970_RS04030, HMPREF9970_RS05280, HMPREF9970_RS00790, HMPREF9970_RS00785, HMPREF9970_RS09385, HMPREF9970_RS11540, HMPREF9970_RS04090, HMPREF9970_RS12605, HMPREF9970_RS12595, HMPREF9970_RS12600, HMPREF9970_RS12625, HMPREF9970_RS12620, HMPREF9970_RS12610, HMPREF9970_RS12615

Subsystem: Arginine and proline metabolism